Cell wall organisation > lignin > monolignol conjugation and polymerization > lignin peroxidase
Cucumis sativus L., MapMan bin assignment (PLAZA 5.0)

Identifier: 21.6.2.3
Parent bin: Cell wall organisation > lignin > monolignol conjugation and polymerization

Genes assigned to this bin (2):
- CsaV3_4G005430
- CsaV3_6G046710
